Citric Acid Cycle in Stappia stellulata DSM 5886
Subsystem of EMBL GEMs Stappia stellulata DSM 5886, a genome-scale metabolic model of Stappia stellulata DSM 5886. It holds 10 reactions and 14 genes.
The model file names no subsystems; reactions are grouped by the subsystem or pathway that their identifiers have in BiGG, VMH, KEGG or MetaCyc, so a group may be only a fragment of its pathway.

- CoA + S Succinyldihydrolipoamide => Succinyl-CoA + Dihydrolipoamide in the cytosol. Oxoglutarate dehydrogenase (dihydrolipoamide S-succinyltransferase) (EC 2.3.1.61), encoded by WP_029057436.1 or WP_029057762.1.
- ATP + CoA + Succinate <=> ADP + Phosphate + Succinyl-CoA in the cytosol. Succinyl-CoA synthetase (ADP-forming) (EC 6.2.1.5), encoded by WP_029057764.1 and WP_029057765.1.
- Fumarate + H2O <=> L-Malate in the cytosol. Fumarase (EC 4.2.1.2), encoded by WP_029056806.1 or WP_037547113.1.
- L-Malate + NAD+ <=> H+ + NADH + Oxaloacetate in the cytosol. Malate dehydrogenase (EC 1.1.1.37), encoded by WP_029057766.1 or WP_029060023.1.
- Acetyl-CoA + H2O + Oxaloacetate => Citrate + CoA + H+ in the cytosol. Citrate synthase (EC 2.3.3.3), encoded by WP_029057118.1 or WP_029058282.1.
- Citrate <=> Isocitrate in the cytosol. Aconitase (EC 4.2.1.3), encoded by WP_029058105.1 or WP_051241735.1.
- Cis-Aconitate + H2O <=> Isocitrate in the cytosol. Aconitase (half-reaction B, Isocitrate hydro-lyase) (EC 4.2.1.3), encoded by WP_029058105.1.
- Isocitrate + NADP+ <=> 2-Oxoglutarate + CO2 + NADPH in the cytosol. Isocitrate dehydrogenase (NADP) (EC 1.1.1.42), encoded by WP_029058823.1.
- Citrate <=> Cis-Aconitate + H2O in the cytosol. Aconitase (half-reaction A, Citrate hydro-lyase) (EC 4.2.1.3), encoded by WP_029058105.1.
- Citrate => Acetate + Oxaloacetate in the cytosol. Citrate lyase (EC 4.1.3.6), encoded by WP_029058742.1.